Coenzyme F0 biosynthesis in Geodermatophilus poikilotrophus

Class: Cofactor biosynthesis. Proteins placed by automatic annotation (unreviewed entries).

Member: 5-amino-6-(D-ribitylamino)uracil--L-tyrosine 4-hydroxyphenyl transferase (EC 2.5.1.147); 7,8-didemethyl-8-hydroxy-5-deazariboflavin synthase (EC 4.3.1.32). Genes: SAMN04488546_2244 (A0A1I0DYS2)
  5-amino-6-(D-ribitylamino)uracil + L-tyrosine + S-adenosyl-L-methionine = 5-amino-5-(4-hydroxybenzyl)-6-(D-ribitylimino)-5,6-dihydrouracil + 2-iminoacetate + 5'-deoxyadenosine + L-methionine + H(+) [RHEA:55200]
  5-amino-5-(4-hydroxybenzyl)-6-(D-ribitylimino)-5,6-dihydrouracil + S-adenosyl-L-methionine = 7,8-didemethyl-8-hydroxy-5-deazariboflavin + 5'-deoxyadenosine + L-methionine + NH4(+) + H(+) [RHEA:55204]
